A KEGG organism pathway
Organism: Trabulsiella odontotermitis (Prokaryotes > Bacteria > Enterobacteria > Trabulsiella)
Derived from the reference map by orthology, which does not show that the pathway is active here.

## Reactions
  Benzoyl phosphate => Benzoate. Benzoyl phosphate + H2O <=> Benzoate + Orthophosphate (R01421, EC 3.6.1.7). Catalysed by acylphosphatase: yccX (QMG90_09000).
  Phenol => 4-Hydroxybenzoate. 4-Hydroxybenzoate <=> Phenol + CO2 (R01238, EC 4.1.1.61). Catalysed by flavin prenyltransferase: QMG90_07430.
  Crotonoyl-CoA => (S)-3-Hydroxybutanoyl-CoA. (S)-3-Hydroxybutanoyl-CoA <=> Crotonoyl-CoA + H2O (R03026, EC 4.2.1.17). Catalysed by enoyl-CoA hydratase: QMG90_10750.
  Benzamide => Benzoate. Benzamide + H2O <=> Benzoate + Ammonia (R05590, EC 3.5.1.4). Catalysed by amidase: QMG90_09040.

The pathway described above: Aminobenzoate degradation - Trabulsiella odontotermitis
KEGG pathway toe00627
Class: Metabolism > Xenobiotics biodegradation and metabolism
